Pathway: Phosphonate and phosphinate metabolism - Methylobacterium indicum
KEGG pathway mind00440
Organism: Methylobacterium indicum (Prokaryotes > Bacteria > Alphaproteobacteria > Methylobacterium)
Genes are placed on KEGG's reference pathway by orthology. The organism may not use every step.
Class: Metabolism > Metabolism of other amino acids

Reactions:
  Methylphosphonate => alpha-D-Ribose 1-methylphosphonate 5-triphosphate. ATP + Methylphosphonate <=> alpha-D-Ribose 1-methylphosphonate 5-triphosphate + Adenine (R10185, EC 2.7.8.37). Catalysed by alpha-D-ribose 1-methylphosphonate 5-triphosphate synthase subunit PhnL: mvi_49310; alpha-D-ribose 1-methylphosphonate 5-triphosphate synthase subunit PhnI: phnI (mvi_49270); alpha-D-ribose 1-methylphosphonate 5-triphosphate synthase subunit PhnH: phnH (mvi_49260); alpha-D-ribose 1-methylphosphonate 5-triphosphate synthase subunit PhnG: mvi_49250.
  alpha-D-Ribose 1-methylphosphonate 5-triphosphate => alpha-D-Ribose 1-methylphosphonate 5-phosphate. alpha-D-Ribose 1-methylphosphonate 5-triphosphate + H2O <=> alpha-D-Ribose 1-methylphosphonate 5-phosphate + Diphosphate (R10186, EC 3.6.1.63). Catalysed by alpha-D-ribose 1-methylphosphonate 5-triphosphate diphosphatase: phnM (mvi_49320).
  alpha-D-Ribose 1-methylphosphonate 5-phosphate => Methane + alpha-D-Ribose 1,2-cyclic phosphate 5-phosphate. alpha-D-Ribose 1-methylphosphonate 5-phosphate + S-Adenosyl-L-methionine + Reduced acceptor <=> alpha-D-Ribose 1,2-cyclic phosphate 5-phosphate + Methane + L-Methionine + 5'-Deoxyadenosine + Acceptor (R10204, EC 4.7.1.1). Catalysed by alpha-D-ribose 1-methylphosphonate 5-phosphate C-P lyase: mvi_49280.
  alpha-D-Ribose 1,2-cyclic phosphate 5-phosphate => D-Ribose 1,5-bisphosphate. alpha-D-Ribose 1,2-cyclic phosphate 5-phosphate + H2O <=> D-Ribose 1,5-bisphosphate (R10205, EC 3.1.4.55). Catalysed by phosphoribosyl 1,2-cyclic phosphate phosphodiesterase: mvi_27560.
